Pathway: Steroid degradation - Microbacterium limosum
KEGG pathway mliy00984
Organism: Microbacterium limosum (Prokaryotes > Bacteria > Actinomycetota > Microbacterium)
Projected from a reference pathway through KEGG orthologs, so not all of it need apply to this organism.
Class: Metabolism > Xenobiotics biodegradation and metabolism

## Reactions
  3-[(3aS,4S,5R,7aS)-5-Hydroxy-7a-methyl-1-oxooctahydro-1H-inden-4-yl]-3-oxopropanoyl-CoA => Acetyl-CoA + (3aS,4S,5R,7aS)-5-Hydroxy-7a-methyl-1-oxooctahydro-1H-indene-4-carboxyl-CoA. 3-[(3aS,4S,5R,7aS)-5-Hydroxy-7a-methyl-1-oxooctahydro-1H-inden-4-yl]-3-oxopropanoyl-CoA + CoA <=> (3aS,4S,5R,7aS)-5-Hydroxy-7a-methyl-1-oxooctahydro-1H-indene-4-carboxyl-CoA + Acetyl-CoA (R13479, EC 2.3.1.16). Catalysed by acetyl-CoA acyltransferase: RYJ27_01385, RYJ27_06195.
  9-Carboxy-6-methyl-3,7-dioxononanoyl-CoA => Acetyl-CoA + 7-Carboxy-4-methyl-5-oxoheptanoyl-CoA. 9-Carboxy-6-methyl-3,7-dioxononanoyl-CoA + CoA <=> 7-Carboxy-4-methyl-5-oxoheptanoyl-CoA + Acetyl-CoA (R13483, EC 2.3.1.16). Catalysed by acetyl-CoA acyltransferase: RYJ27_01385, RYJ27_06195.
  3,24-Dioxocholest-4-en-26-oyl-CoA => Propanoyl-CoA + 3-Oxochol-4-en-24-oyl-CoA. 3,24-Dioxocholest-4-en-26-oyl-CoA + CoA <=> 3-Oxochol-4-en-24-oyl-CoA + Propanoyl-CoA (R13467, EC 2.3.1.16). Catalysed by acetyl-CoA acyltransferase: RYJ27_01385, RYJ27_06195.
  3,22-Dioxochol-4-en-24-oyl-CoA => Acetyl-CoA + 3-Oxopregnene-20-carboxyl-CoA. 3,22-Dioxochol-4-en-24-oyl-CoA + CoA <=> 3-Oxopregnene-20-carboxyl-CoA + Acetyl-CoA (R13471, EC 2.3.1.16). Catalysed by acetyl-CoA acyltransferase: RYJ27_01385, RYJ27_06195.
